Protein sumoylation in Phlebiopsis gigantea 11061_1 CR5-6

Class: Protein modification. Proteins placed by automatic annotation (unreviewed entries).

Other members. Genes: PHLGIDRAFT_127242 (A0A0C3PMY9), PHLGIDRAFT_102962 (A0A0C3S2A3), PHLGIDRAFT_114515 (A0A0C3S5P9)
